Pentose phosphate pathway in Desulfonispora thiosulfatigenes DSM 11270
Subsystem of EMBL GEMs Desulfonispora thiosulfatigenes DSM 11270, a genome-scale metabolic model of Desulfonispora thiosulfatigenes DSM 11270. It holds 7 reactions and 6 genes.
The model file names no subsystems; reactions are grouped by the subsystem or pathway that their identifiers have in BiGG, VMH, KEGG or MetaCyc, so a group may be only a fragment of its pathway.

reaction | equation | compartment | EC | gene rule | PMID
RPI: Ribose-5-phosphate isomerase | Alpha-D-Ribose 5-phosphate <=> D-Ribulose 5-phosphate | cytosol | 5.3.1.6 | - | -
RPE: Ribulose 5-phosphate 3-epimerase | D-Ribulose 5-phosphate <=> D-Xylulose 5-phosphate | cytosol | 5.1.3.1 | WP_084053827.1 | -
TKT1: Transketolase | Alpha-D-Ribose 5-phosphate + D-Xylulose 5-phosphate <=> Glyceraldehyde 3-phosphate + Sedoheptulose 7-phosphate | cytosol | 2.2.1.1 | WP_084052475.1 and WP_084052504.1 | -
TALA: Transaldolase | Glyceraldehyde 3-phosphate + Sedoheptulose 7-phosphate <=> D-Erythrose 4-phosphate + D-Fructose 6-phosphate | cytosol | 2.2.1.2 | WP_084052537.1 | -
FBA3: Sedoheptulose 1,7-bisphosphate D-glyceraldehyde-3-phosphate-lyase | Sedoheptulose 1,7-bisphosphate <=> Dihydroxyacetone phosphate + D-Erythrose 4-phosphate | cytosol | 4.1.2.13 | WP_084052538.1 | -
TKT2: Transketolase | D-Erythrose 4-phosphate + D-Xylulose 5-phosphate <=> D-Fructose 6-phosphate + Glyceraldehyde 3-phosphate | cytosol | 2.2.1.1 | WP_084052475.1 and WP_084052504.1 | -
PFK_3: Phosphofructokinase (s7p) | ATP + Sedoheptulose 7-phosphate => ADP + H+ + Sedoheptulose 1,7-bisphosphate | cytosol | 2.7.1.11 | WP_084052239.1 | -

Genes: WP_084052538.1, WP_084052239.1, WP_084053827.1, WP_084052537.1, WP_084052475.1, WP_084052504.1